EMBL GEMs Aquamicrobium aerolatum DSM 21857: Alternate Carbon Metabolism
Organism: Aquamicrobium aerolatum DSM 21857
68 reactions and 65 genes.
The model file names no subsystems; reactions are grouped by the subsystem or pathway that their identifiers have in BiGG, VMH, KEGG or MetaCyc, so a group may be only a fragment of its pathway.

1. Arabinose-5-phosphate isomerase (A5PISO), EC 5.3.1.13
   D-Ribulose 5-phosphate <-> D-Arabinose 5-phosphate  (cytosol)
   Genes: WP_091521381.1

2. N-acetylmuramate 6-phosphate hydrolase (ACM6PH), EC 4.2.1.126
   N-acetylmuramate 6-phosphate + H2O -> N-Acetyl-D-glucosamine 6-phosphate + D-Lactate  (cytosol)

3. Adenosine hydrolase (ADNUC), EC 3.2.2.8
   Adenosine + H2O -> Adenine + D-Ribose  (cytosol)
   Genes: WP_091522744.1

4. Ribokinase (RBK), EC 2.7.1.15
   ATP + D-Ribose -> ADP + H+ + Alpha-D-Ribose 5-phosphate  (cytosol)
   Genes: WP_091522679.1

5. Phosphopentomutase (PPM), EC 5.4.2, 5.4.2.2, 5.4.2.7
   Alpha-D-Ribose 1-phosphate <-> Alpha-D-Ribose 5-phosphate  (cytosol)
   Genes: WP_091517767.1 or WP_091520417.1

6. Alcohol dehydrogenase (glycerol) (ALCD19), EC 1.1.1.72
   D-Glyceraldehyde + H+ + NADH <-> Glycerol + NAD+  (cytosol)
   Genes: WP_091520154.1 or WP_091520689.1

7. Glycerol kinase (GLYK), EC 2.7.1.30
   ATP + Glycerol -> ADP + Glycerol 3-phosphate + H+  (cytosol)
   Genes: WP_091517634.1

8. Glycerol-3-phosphate dehydrogenase (NADP) (G3PD2), EC 1.1.1.94
   Glycerol 3-phosphate + NADP+ <-> Dihydroxyacetone phosphate + H+ + NADPH  (cytosol)
   Genes: WP_091518638.1

9. Alcohol dehydrogenase (butanol) (ALCD4), EC 1.1.1, 1.1.1.-
   NAD+ + Butanol <-> Butanal + H+ + NADH  (cytosol)
   Genes: WP_091520689.1

10. Aldehyde dehydrogenase (butanal, NAD) (ALDD4)
   Butanal + H2O + NAD+ -> Butyrate (n-C4:0) + 2 H+ + NADH  (cytosol)
   Genes: WP_091520056.1

11. Aldehyde dehydrogenase (phenylacetaldehyde, NAD) (ALDD19xr), EC 1.2.1.5
   H2O + NAD+ + Phenylacetaldehyde <-> 2 H+ + NADH + Phenylacetic acid  (cytosol)
   Genes: WP_091521340.1

12. Phenylacetate-CoA ligase (PACCOAL), EC 6.2.1.30
   ATP + CoA + Phenylacetic acid -> AMP + Phenylacetyl-CoA + Diphosphate  (cytosol)
   Genes: WP_091521042.1 or WP_091524877.1

13. Ring 1,2-phenylacetyl-CoA epoxidase (NADPH) (PACCOAE)
   H+ + NADPH + O2 + Phenylacetyl-CoA -> H2O + NADP+ + Ring 1,2-epoxyphenylacetyl-CoA  (cytosol)

14. Ring 1,2-epoxyphenylacetyl-CoA isomerase (oxepin-CoA forming) (REPHACCOAI)
   Ring 1,2-epoxyphenylacetyl-CoA <-> 2-oxepin-2(3H)-ylideneacetyl-CoA  (cytosol)
   Genes: WP_091517389.1

15. Oxepin-CoA hydrolase/ 3-oxo-5,6-dehydrosuberyl-CoA semialdehyde dehydrogenase (NADP+) (OXCOAHDH)
   2-oxepin-2(3H)-ylideneacetyl-CoA + 2 H2O + NADP+ -> 3-oxo-5,6-dehydrosuberyl-CoA + 2 H+ + NADPH  (cytosol)
   Genes: WP_091521034.1

16. 3-oxo-5,6-dehydrosuberyl-CoA thiolase (OXDHCOAT), EC 2.3.1.223
   3-oxo-5,6-dehydrosuberyl-CoA + CoA -> 2,3-dehydroadipyl-CoA + Acetyl-CoA  (cytosol)
   Genes: WP_091517389.1 and WP_091521182.1

17. 2,3-dehydroadipyl-CoA hydratase (DHACOAH), EC 4.2.1.17
   2,3-dehydroadipyl-CoA + H2O <-> (3S)-3-Hydroxyadipyl-CoA  (cytosol)
   Genes: WP_091524342.1

18. 3-hydroxyadipyl-CoA dehydrogenase (NAD+) (HADPCOADH3), EC 1.1.1.35
   (3S)-3-Hydroxyadipyl-CoA + NAD+ <-> H+ + NADH + 3-Oxoadipyl-CoA  (cytosol)

19. Allantoate amidohydrolase (ALLTAMH), EC 3.5.3.9
   Allantoate + 2 H+ + 2 H2O -> CO2 + 2 Ammonium + (-)-Ureidoglycolate  (cytosol)
   Genes: WP_091518151.1

20. L-fucose isomerase (ARABDI), EC 5.3.1.3
   D Arabinose <-> D-Ribulose  (cytosol)
   Genes: WP_091520732.1

21. 3,5-cyclic-nucleotide phosphodiesterase (CDGUNPD)
   H2O + Cyclic diguanosine monophosphate -> H+ + 5-Phosphoguanylyl(3->5)guanosine  (cytosol)
   Genes: WP_091518621.1 or WP_091519175.1 or WP_091519827.1 or WP_091520908.1 or WP_091522805.1

22. Cytidine hydrolase (CYTDH), EC 3.2.2.8
   Cytidine + H2O -> Cytosine + D-Ribose  (cytosol)
   Genes: WP_091517531.1 or WP_091522684.1 or WP_091522744.1

23. D(-)-tartrate dehydratase (DTARTD), EC 4.2.1.81
   D-tartrate -> H2O + Oxaloacetate  (cytosol)
   Genes: WP_091520000.1

24. 2-methylcitrate synthase (MCITS), EC 2.3.3.5
   H2O + Oxaloacetate + Propanoyl-CoA -> 2-Methylcitrate + CoA + H+  (cytosol)

25. 2-methylcitrate dehydratase (MCITD), EC 4.2.1.79
   2-Methylcitrate -> Cis-2-Methylaconitate + H2O  (cytosol)

26. 2-methylisocitrate dehydratase (MICITDr), EC 4.2.1.99
   Cis-2-Methylaconitate + H2O <-> Methylisocitrate  (cytosol)
   Genes: WP_091518712.1

27. Methylisocitrate lyase (MCITL2), EC 4.1.3.30
   Methylisocitrate <-> Pyruvate + Succinate  (cytosol)
   Genes: WP_091524798.1

28. Formyl-CoA Transferase (FORCT), EC 2.8.3.16
   Formyl-CoA + Oxalate <-> Formate + Oxalyl-CoA  (cytosol)
   Genes: WP_091521070.1

29. Glycerol-2-phosphate phosphatase (G2PP), EC 3.1.3.19
   Glycerol 2-phosphate + H2O -> Glycerol + Phosphate  (cytosol)
   Genes: WP_091523587.1

30. Galactarate dehydratase (GALCTD), EC 4.2.1.42
   D-Galactarate -> 5-Dehydro-4-deoxy-D-glucarate + H2O  (cytosol)

31. 5-dehydro-4-deoxyglucarate aldolase (GLCRAL), EC 4.1.2.20
   5-Dehydro-4-deoxy-D-glucarate -> 2-Hydroxy-3-oxopropanoate + Pyruvate  (cytosol)
   Genes: WP_091520084.1

32. Hydroxypyruvate isomerase (HPYRI), EC 5.3.1.22
   Hydroxypyruvate <-> 2-Hydroxy-3-oxopropanoate  (cytosol)
   Genes: WP_091518717.1

33. Tartronate semialdehyde reductase (TRSARr), EC 1.1.1.60
   2-Hydroxy-3-oxopropanoate + H+ + NADH <-> (R)-Glycerate + NAD+  (cytosol)
   Genes: WP_091520767.1

34. Gluconokinase (GNK), EC 2.7.1.12
   ATP + D-Gluconate -> 6-Phospho-D-gluconate + ADP + H+  (cytosol)

35. Hydroxypyruvate reductase (NADH) (HPYRRx), EC 1.1.1.81
   H+ + Hydroxypyruvate + NADH -> (R)-Glycerate + NAD+  (cytosol)
   Genes: WP_091520401.1 or WP_091521432.1 or WP_091523752.1 or WP_091524755.1

36. Hydroxypyruvate reductase (NADPH) (HPYRRy), EC 1.1.1.81
   H+ + Hydroxypyruvate + NADPH -> (R)-Glycerate + NADP+  (cytosol)
   Genes: WP_091521432.1

37. Ketoinositol reductase (INOSR)
   Myo-Inositol + NADP+ <-> H+ + NADPH + 2-Inosose  (cytosol)
   Genes: WP_091522167.1

38. Lactaldehyde dehydrogenase (LCADi), EC 1.2.1.22
   H2O + L-Lactaldehyde + NAD+ -> 2 H+ + L-Lactate + NADH  (cytosol)
   Genes: WP_091519188.1 or WP_091520056.1 or WP_091520154.1 or WP_091521340.1

39. Lacaldehyde reductase (S-propane-1,2-diol forming) (LCARS), EC 1.1.1.77
   H+ + L-Lactaldehyde + NADH <-> (S)-Propane-1,2-diol + NAD+  (cytosol)
   Genes: WP_091520689.1

40. Methylmalonyl-CoA mutase (MMM)
   Succinyl-CoA -> (S)-Methylmalonyl-CoA  (cytosol)
   Genes: WP_091517621.1

41. Methylmalonyl-CoA decarboxylase (MMCD), EC 4.1.1.9
   H+ + (S)-Methylmalonyl-CoA -> CO2 + Propanoyl-CoA  (cytosol)

42. Pyruvate synthase (POR3b)
   2-Oxobutanoate + CoA + Ferredoxin (oxidized form 4:2) <-> CO2 + H+ + Propanoyl-CoA + Ferredoxin (reduced form 4:2)  (cytosol)

43. 4-methyl-2-oxopentaoate dehydrogenase (ferredoxin) (VOR1b)
   4-Methyl-2-oxopentanoate + CoA + Ferredoxin (oxidized form 4:2) <-> CO2 + H+ + Isovaleryl-CoA + Ferredoxin (reduced form 4:2)  (cytosol)

44. Phosphate acetyltransferase (PTA2), EC 2.3.1.8
   Phosphate + Propanoyl-CoA -> CoA + Propanoyl phosphate  (cytosol)

45. Propionate kinase (PPAKr), EC 2.7.2.15
   ADP + Propanoyl phosphate <-> ATP + Propionate (n-C3:0)  (cytosol)
   Genes: WP_091524537.1

46. Acetate-CoA ligase (ADP-forming) (ACCOAL), EC 6.2.1.13
   ATP + CoA + Propionate (n-C3:0) -> ADP + Phosphate + Propanoyl-CoA  (cytosol)
   Genes: WP_091523342.1

47. Methylmalonyl-CoA epimerase (MME), EC 5.1.99.1
   (R)-Methylmalonyl-CoA <-> (S)-Methylmalonyl-CoA  (cytosol)
   Genes: WP_091519699.1 or WP_091524218.1

48. Methylmalonyl-CoA mutase (MMM2), EC 5.4.99.2
   Succinyl-CoA -> (R)-Methylmalonyl-CoA  (cytosol)
   Genes: WP_091517621.1 or (WP_091517621.1 and WP_091519075.1)

49. 2-oxopent-4-enoate hydratase (OP4ENH), EC 4.2.1.80
   H2O + 2-Oxopent-4-enoate -> 4-Hydroxy-2-oxopentanoate  (cytosol)

50. Phosphoglycolate phosphatase (PGLYCP), EC 3.1.3.18
   2-Phosphoglycolate + H2O -> Glycolate + Phosphate  (cytosol)
   Genes: WP_091517395.1 or WP_091519995.1 or WP_091522103.1

51. Glycolate oxidase (GLYCTO2)
   Glycolate + Ubiquinone-8 -> Glyoxylate + Ubiquinol-8  (cytosol)
   Genes: (WP_091519287.1 and WP_091519289.1) or (WP_091519287.1 and WP_091519289.1 and WP_091519292.1)

52. Glycolate oxidase (GLYCTO3)
   Glycolate + Menaquinone 8 -> Glyoxylate + Menaquinol 8  (cytosol)
   Genes: (WP_091519287.1 and WP_091519289.1) or (WP_091519287.1 and WP_091519289.1 and WP_091519292.1)

53. Glycolate oxidase (GLYCTO4)
   2-Demethylmenaquinone 8 + Glycolate -> 2-Demethylmenaquinol 8 + Glyoxylate  (cytosol)
   Genes: (WP_091519287.1 and WP_091519289.1) or (WP_091519287.1 and WP_091519289.1 and WP_091519292.1)

54. Phosphoglucomutase (PGMT), EC 5.4.2.5
   D-Glucose 1-phosphate <-> D-Glucose 6-phosphate  (cytosol)
   Genes: WP_091517740.1 or WP_091522103.1 or WP_091524397.1

55. Phosphomannomutase (PMANM), EC 5.4.2.8
   D-Mannose 1-phosphate <-> D-Mannose 6-phosphate  (cytosol)
   Genes: WP_091524397.1

56. Phosphopentomutase 2 (deoxyribose) (PPM2), EC 5.4.2.7
   2-Deoxy-D-ribose 1-phosphate <-> 2-Deoxy-D-ribose 5-phosphate  (cytosol)
   Genes: WP_091520417.1

57. Deoxyribose-phosphate aldolase (DRPA), EC 4.1.2.4
   2-Deoxy-D-ribose 5-phosphate -> Acetaldehyde + Glyceraldehyde 3-phosphate  (cytosol)
   Genes: WP_091520053.1

58. Aldehyde dehydrogenase (acetaldehyde, NAD) (ALDD2x), EC 1.2.1.5
   Acetaldehyde + H2O + NAD+ -> Acetate + 2 H+ + NADH  (cytosol)
   Genes: WP_091518002.1 or WP_091519188.1 or WP_091520056.1

59. UDPglucose 4-epimerase (UDPG4E), EC 5.1.3.2
   UDPglucose <-> UDPgalactose  (cytosol)
   Genes: WP_091517763.1 or WP_091524824.1

60. Uridine hydrolase (URIH), EC 3.2.2.3
   H2O + Uridine -> D-Ribose + Uracil  (cytosol)
   Genes: WP_091517531.1 or WP_091522684.1 or WP_091522744.1

61. Xylose isomerase (XYLI1), EC 5.3.1.5
   D-Xylose <-> D-Xylulose  (cytosol)
   Genes: WP_091521174.1

62. Xylulokinase (XYLK), EC 2.7.1.17
   ATP + D-Xylulose -> ADP + H+ + D-Xylulose 5-phosphate  (cytosol)
   Genes: WP_091521172.1

63. Xylose isomerase (XYLI2), EC 5.3.1.5
   D-Glucose <-> D-Fructose  (cytosol)
   Genes: WP_091521174.1

64. Hexokinase (D-fructose:ATP) (HEX7), EC 2.7.1.4
   ATP + D-Fructose -> ADP + D-Fructose 6-phosphate + H+  (cytosol)
   Genes: WP_091517765.1

65. Gamma-glutamyl-gamma aminobutyric acid dehydrogenase (GGGABADr), EC 1.2.1.-
   Gamma-glutamyl-gamma-butyraldehyde + H2O + NADP+ <-> Gamma-glutamyl-gamma aminobutyric acid + 2 H+ + NADPH  (cytosol)
   Genes: WP_091519188.1

66. Gamma-glutamyl-gamma-aminobutyric acid hydrolase (GGGABAH), EC 3.5.1.94
   Gamma-glutamyl-gamma aminobutyric acid + H2O -> 4-Aminobutanoate + L-Glutamate  (cytosol)
   Genes: WP_091521462.1

67. Gamma glutamyl putrescine synthase (GGPTRCS), EC 6.3.1.11
   ATP + L-Glutamate + Putrescine -> ADP + Gamma-glutamyl-putrescine + H+ + Phosphate  (cytosol)
   Genes: WP_091519214.1 or WP_091521211.1

68. Gamma glutamyl putrescine oxidase (GGPTRCO)
   Gamma-glutamyl-putrescine + H2O + O2 -> Gamma-glutamyl-gamma-butyraldehyde + Hydrogen peroxide + Ammonium  (cytosol)
   Genes: WP_091519196.1